Organism: Oropetium thomaeum
Source: MapMan bin assignment (PLAZA 5.0)

Genes assigned to this bin (1):
- Ot_Chr1_g18464

MapMan bin: External stimuli response > symbiont > symbiosis signalling pathway > LysM receptor kinase (NFR1/LYK3)
Identifier: 26.10.1.1
Parent bin: External stimuli response > symbiont > symbiosis signalling pathway
